Vesicle trafficking > endocytic trafficking > Retromer-mediated protein recycling > BLOC-1 regulatory complex
Secale cereale, MapMan bin assignment (PLAZA 5.0)

Identifier: 22.4.2.4
Parent bin: Vesicle trafficking > endocytic trafficking > Retromer-mediated protein recycling
Child terms with annotated genes: Vesicle trafficking > endocytic trafficking > Retromer-mediated protein recycling > BLOC-1 regulatory complex > component BLOS1 (1); Vesicle trafficking > endocytic trafficking > Retromer-mediated protein recycling > BLOC-1 regulatory complex > component BLOS2 (3)

Vesicle trafficking > endocytic trafficking > Retromer-mediated protein recycling > BLOC-1 regulatory complex > component BLOS1 (1):
- GWHGASIY025570

Vesicle trafficking > endocytic trafficking > Retromer-mediated protein recycling > BLOC-1 regulatory complex > component BLOS2 (3):
GWHGASIY031636, GWHGASIY031639, GWHGASIY031648
